RAP2A: predicted functional interactions
Reactome functional interaction network. Organism: Homo sapiens.

- RAP2A has a predicted functional interaction (classifier score) with AFDN (0.91), NEDD4 (0.91), RAF1 (0.91), RAPGEF3 (0.95), RAPGEF6 (0.95), RASA3 (0.88), RGL1 (0.91), RGS14 (0.91).